Alpha-ribazole biosynthesis in Actinomadura rubteroloni

Class: Nucleoside biosynthesis. Proteins placed by automatic annotation (unreviewed entries).

Sub-pathway: alpha-ribazole from 5,6-dimethylbenzimidazole
Step 1 of 2: nicotinate-nucleotide--dimethylbenzimidazole phosphoribosyltransferase (EC 2.4.2.21). Genes: cobT (BTM25_21350, A0A2P4URQ1)
  5,6-dimethylbenzimidazole + nicotinate beta-D-ribonucleotide = alpha-ribazole 5'-phosphate + nicotinate + H(+) [RHEA:11196]
